L-threonine biosynthesis in Phycomyces blakesleeanus NRRL 1555(-)

Class: Amino-acid biosynthesis. Proteins placed by automatic annotation (unreviewed entries).

Sub-pathway: L-threonine from L-aspartate
Step 3 of 5: homoserine dehydrogenase (EC 1.1.1.3). Genes: PHYBLDRAFT_74916 (A0A167LYV0)
  L-homoserine + NADP(+) = L-aspartate 4-semialdehyde + NADPH + H(+) [RHEA:15761]
Step 4 of 5: homoserine kinase (EC 2.7.1.39). Genes: PHYBLDRAFT_160748 (A0A167JEI0)
  L-homoserine + ATP = O-phospho-L-homoserine + ADP + H(+) [RHEA:13985]

Not placed at a step:
Other members. Genes: PHYBLDRAFT_185797 (A0A167NUP3)
